Organism: Fasciola hepatica. Proteins placed by automatic annotation (unreviewed entries).

Sub-pathway: AMP from IMP
Step 1 of 2: adenylosuccinate synthase (EC 6.3.4.4). Genes: D915_008689 (A0A4E0RXK5)
  IMP + L-aspartate + GTP = N(6)-(1,2-dicarboxyethyl)-AMP + GDP + phosphate + 2 H(+) [RHEA:15753]

Pathway: AMP biosynthesis via de novo pathway (purine metabolism) in Fasciola hepatica.
